(R)-pantothenate biosynthesis in Planobispora rosea

Class: Cofactor biosynthesis. Proteins placed by automatic annotation (unreviewed entries).

Sub-pathway: (R)-pantoate from 3-methyl-2-oxobutanoate
Step 1 of 2: 3-methyl-2-oxobutanoate hydroxymethyltransferase (EC 2.1.2.11). Genes: panB (Pro02_30080, A0A8J3S0F8)
  (6R)-5,10-methylene-5,6,7,8-tetrahydrofolate + 3-methyl-2-oxobutanoate + H2O = 2-dehydropantoate + (6S)-5,6,7,8-tetrahydrofolate [RHEA:11824]

Sub-pathway: beta-alanine from L-aspartate
Step 1 of 1: aspartate 1-decarboxylase (EC 4.1.1.11). Genes: panD (Pro02_02700, A0A8J3RU42)
  L-aspartate + H(+) = beta-alanine + CO2 [RHEA:19497]

Sub-pathway: (R)-pantothenate from (R)-pantoate and beta-alanine
Step 1 of 1: pantoate--beta-alanine ligase (AMP-forming) (EC 6.3.2.1). Genes: panC1 (Pro02_02690, A0A8J3RX78)
  (R)-pantoate + beta-alanine + ATP = (R)-pantothenate + AMP + diphosphate + H(+) [RHEA:10912]
